# RNA processing > organelle machinery > RNA modification > C-to-U RNA editing > PPR-type RNA editing factor activities > RNA editing factor (MEF14)

Organism: Eragrostis curvula
Source: MapMan bin assignment (PLAZA 5.0)

Genes assigned to this bin (2):
- EJB05_27717
- EJB05_27712

Identifier: 16.11.3.3.4.12
Parent bin: RNA processing > organelle machinery > RNA modification > C-to-U RNA editing > PPR-type RNA editing factor activities
